Organism: Callithrix jacchus

Ligands in cell-cell communication lists:
DSC2: listed by ConnectomeDB2025; inferred from the human pair; PMID 27298358
[this receptor]: listed by ConnectomeDB2025; inferred from the human pair; PMID 21098030

Receptor: DSG3